One subsystem of Path2Models BMID000000140710, a genome-scale metabolic model of Shigella boydii serotype 18 (strain CDC 3083-94 / BS512): 7 reactions and 14 genes.
The model assigns no subsystems; reactions are grouped by the KEGG pathway of their KEGG reaction, so a group may be only a fragment of its pathway. Arrows are two-way because the pipeline did not curate directions.

1. acetyl-CoA:phosphate acetyltransferase, EC 2.3.1.8
   CoA + acetyl phosphate(2-) <=> acetyl-CoA(4-) + phosphate  (intracellular)
   Genes: SbBS512_E2673 or SbBS512_E2824 or MetaCyc_GI0O_2672_MONOMER or MetaCyc_GI0O_2821_MONOMER

2. 3-Sulfo-L-alanine carboxy-lyase (taurine-forming), EC 4.1.1.-, 4.1.1.15, 4.1.1.29
   H(+) + L-cysteate(1-) <=> CO(2) + taurine  (intracellular)
   Genes: SbBS512_E1756

3. Taurine, 2-oxoglutarate:O2 oxidoreductase (sulfite-forming), EC 1.14.11.17
   CO(2) + ammonioacetaldehyde + succinate(2-) + HSO(3)(-) <=> 2-oxoglutarate + taurine + dioxygen  (intracellular)
   Genes: SbBS512_E0283 or MetaCyc_GI0O_280_MONOMER

4. L-glutamate:NAD+ oxidoreductase (deaminating), EC 1.4.1.2, 1.4.1.3, 1.4.1.4
   H2O + NAD(+) + L-glutamate <=> H(+) + NADH(2-) + NH4(+) + 2-oxoglutarate  (intracellular)
   Genes: SbBS512_E2014 or SbBS512_E2390 or SbBS512_E3557 or SbBS512_E3558

5. L-Alanine:NAD+ oxidoreductase (deaminating), EC 1.4.1.1
   H2O + L-alanine zwitterion + NAD(+) <=> H(+) + NADH(2-) + NH4(+) + pyruvate  (intracellular)
   Genes: SbBS512_E2666

6. 3-Sulfino-L-alanine carboxy-lyase, EC 4.1.1.15, 4.1.1.29
   H(+) + 3-sulfino-L-alanine <=> CO(2) + hypotaurine zwitterion  (intracellular)
   Genes: SbBS512_E1756

7. ATP:acetate phosphotransferase, EC 2.7.2.1, 2.7.2.15
   acetyl phosphate(2-) + ADP <=> acetate + ATP  (intracellular)
   Genes: SbBS512_E2672 or MetaCyc_GI0O_2671_MONOMER

Subsystem: Taurine and hypotaurine metabolism